Glycosylphosphatidylinositol-anchor biosynthesis in Nonomuraea solani

Class: Glycolipid biosynthesis. Proteins placed by automatic annotation (unreviewed entries).

Other members. Genes: SAMN05444920_104618 (A0A1H6D1B5)
